Aliivibrio_sp__A16_bc60__testmultiplegenomes_RAST_fbamodel_SEED_model (TheMEMOLab/SalmonMicrobialGenomeAtlas_SMGA): Porphyrin and chlorophyll metabolism
Organism: Aliivibrio sp.
23 reactions and 15 genes.
The model file names no subsystems; reactions are grouped by the subsystem or pathway that their identifiers have in BiGG, VMH, KEGG or MetaCyc, so a group may be only a fragment of its pathway.

1. Uroporphyrinogen I carboxy-lyase, EC 4.1.1.37
   4 H+ + UroporphyrinogenI → 4 CO2 + CoproporphyrinogenI  (cytosol_0)
   Genes: Aliivibrio_sp._A16_bc60__testmultiplegenomes.RAST.CDS.450

2. ATP:cob(I)yrinic acid-a,c-diamide Cobeta-adenosyltransferase, EC 2.5.1.17
   ATP + H+ + Cob(I)yrinate diamide → Triphosphate + Adenosyl cobyrinate diamide  (cytosol_0)
   Genes: Aliivibrio_sp._A16_bc60__testmultiplegenomes.RAST.CDS.2829 or (Aliivibrio_sp._A16_bc60__testmultiplegenomes.RAST.CDS.2974 or Aliivibrio_sp._A16_bc60__testmultiplegenomes.RAST.CDS.2526)

3. adenosylcobyric acid synthase (glutamine-hydrolysing), EC 6.3.5.10
   4 H2O + 4 ATP + 4 L-Glutamine + Adenosyl cobyrinate diamide → 4 ADP + 4 Phosphate + 4 L-Glutamate + 4 H+ + Adenosylcobyric acid  (cytosol_0)
   Genes: Aliivibrio_sp._A16_bc60__testmultiplegenomes.RAST.CDS.4220

4. adenosylcobyric acid:(R)-1-aminopropan-2-yl phosphate ligase, EC 6.3.1.10
   ATP + (R)-1-Aminopropan-2-yl phosphate + Adenosylcobyric acid → ADP + Phosphate + H+ + Adenosyl cobinamide phosphate  (cytosol_0)
   Genes: Aliivibrio_sp._A16_bc60__testmultiplegenomes.RAST.CDS.1066

5. Adenosyl cobinamide phosphate guanyltransferase, EC 2.7.7.62
   GTP + Adenosyl cobinamide phosphate → PPi + Adenosylcobinamide-GDP + H+  (cytosol_0)
   Genes: unknown gene

6. Adenosylcobalamin 5'-phosphate synthase, EC 2.7.8.26
   Adenosylcobinamide-GDP + alpha-Ribazole → H+ + GMP + Calomide  (cytosol_0)
   Genes: unknown gene

7. adenosylcobyric acid:(R)-1-aminopropan-2-ol ligase (ADP-forming), EC 6.3.1.10
   ATP + 1-Aminopropan-2-ol + Adenosylcobyric acid → ADP + Phosphate + H+ + Adenosyl cobinamide  (cytosol_0)
   Genes: Aliivibrio_sp._A16_bc60__testmultiplegenomes.RAST.CDS.1066

8. Adenosyl cobinamide kinase, EC 2.7.1.156
   ATP + Adenosyl cobinamide → ADP + H+ + Adenosyl cobinamide phosphate  (cytosol_0)
   Genes: Aliivibrio_sp._A16_bc60__testmultiplegenomes.RAST.CDS.1777

9. rxn04413, EC 2.7.1.156
   GTP + Adenosyl cobinamide → GDP + H+ + Adenosyl cobinamide phosphate  (cytosol_0)
   Genes: Aliivibrio_sp._A16_bc60__testmultiplegenomes.RAST.CDS.1777

10. 5 aminolevulinate hydro lyase adding 5 aminolevulinate and cyclizing porphobilinogen forming, EC 4.2.1.24
   2 5-Aminolevulinate → 2 H2O + H+ + Porphobilinogen  (cytosol_0)
   Genes: Aliivibrio_sp._A16_bc60__testmultiplegenomes.RAST.CDS.665

11. porphobilinogen 4 2 carboxyethyl 3 carboxymethylpyrrol 2 ylmethyltransferase hydrolysing, EC 2.5.1.61, 4.3.1.8
   H2O + 4 Porphobilinogen → 4 NH3 + Hydroxymethylbilane  (cytosol_0)
   Genes: Aliivibrio_sp._A16_bc60__testmultiplegenomes.RAST.CDS.677

12. Hydroxymethylbilane hydro-lyase(cyclizing), EC 4.2.1.75
   Hydroxymethylbilane ⇌ H2O + UroporphyrinogenIII  (cytosol_0)
   Genes: Aliivibrio_sp._A16_bc60__testmultiplegenomes.RAST.CDS.676

13. Uroporphyrinogen-III carboxy-lyase, EC 4.1.1.37
   4 H+ + UroporphyrinogenIII → 4 CO2 + CoproporphyrinogenIII  (cytosol_0)
   Genes: Aliivibrio_sp._A16_bc60__testmultiplegenomes.RAST.CDS.450

14. coproporphyrinogen III S adenosyl L methionine oxidoreductasedecarboxylating, EC 1.3.98.3, 1.3.99.22
   2 S-Adenosyl-L-methionine + CoproporphyrinogenIII → 2 CO2 + 2 L-Methionine + ProtoporphyrinogenIX + 2 5'-Deoxyadenosine  (cytosol_0)
   Genes: Aliivibrio_sp._A16_bc60__testmultiplegenomes.RAST.CDS.690

15. Coproporphyrinogen:oxygen oxidoreductase(decarboxylating), EC 1.3.3.3
   O2 + 2 H+ + CoproporphyrinogenIII → 2 H2O + 2 CO2 + ProtoporphyrinogenIX  (cytosol_0)
   Genes: Aliivibrio_sp._A16_bc60__testmultiplegenomes.RAST.CDS.3693

16. S-Adenosyl-L-methionine:uroporphyrin-III C-methyltransferase, EC 1.3.1.76
   NAD + Precorrin 2 ⇌ NADH + 2 H+ + Sirohydrochlorin  (cytosol_0)
   Genes: Aliivibrio_sp._A16_bc60__testmultiplegenomes.RAST.CDS.2254

17. S-Adenosyl-L-methionine:uroporphyrin-III C-methyltransferase, EC 4.99.1.4
   2 H+ + Siroheme ⇌ Sirohydrochlorin + Fe2+  (cytosol_0)
   Genes: Aliivibrio_sp._A16_bc60__testmultiplegenomes.RAST.CDS.2254

18. protoheme ferro lyase protoporphyrin forming, EC 4.99.1.1
   Protoporphyrin + Fe2+ ⇌ Heme + 2 H+  (cytosol_0)
   Genes: Aliivibrio_sp._A16_bc60__testmultiplegenomes.RAST.CDS.1411

19. (S)-4-Amino-5-oxopentanoate 4,5-aminomutase, EC 5.4.3.8
   5-Aminolevulinate ⇌ L-Glutamate1-semialdehyde  (cytosol_0)
   Genes: Aliivibrio_sp._A16_bc60__testmultiplegenomes.RAST.CDS.1060

20. ATP:cobinamide Cobeta-adenosyltransferase, EC 2.5.1.17
   ATP + H+ + Cobinamide → Triphosphate + Adenosyl cobinamide  (cytosol_0)
   Genes: Aliivibrio_sp._A16_bc60__testmultiplegenomes.RAST.CDS.2829 or (Aliivibrio_sp._A16_bc60__testmultiplegenomes.RAST.CDS.2526 or Aliivibrio_sp._A16_bc60__testmultiplegenomes.RAST.CDS.2974)

21. ATP:cob(I)alamin Co-beta-adenosyltransferase, EC 2.5.1.17
   ATP + Cbl → Calomide + Triphosphate  (cytosol_0)
   Genes: Aliivibrio_sp._A16_bc60__testmultiplegenomes.RAST.CDS.2829 or (Aliivibrio_sp._A16_bc60__testmultiplegenomes.RAST.CDS.2974 or Aliivibrio_sp._A16_bc60__testmultiplegenomes.RAST.CDS.2526)

22. Nicotinate nucleotide dimethylbenzimidazole phospho D ribosyltransferase, EC 2.4.2.21
   Dimethylbenzimidazole + Nicotinate ribonucleotide → H+ + Niacin + alpha-Ribazole 5'-phosphate  (cytosol_0)
   Genes: unknown gene

23. alpha-ribazole 5-phosphate phosphatase, EC 3.1.3.73
   H2O + alpha-Ribazole 5'-phosphate → alpha-Ribazole + Phosphate  (cytosol_0)
   Genes: unknown gene